RNA biosynthesis > transcriptional regulation > AP2/ERF  transcription factor superfamily > transcription factor (ERF)
Phyllostachys edulis, MapMan bin assignment (PLAZA 5.0)

Identifier: 15.5.7.1
Parent bin: RNA biosynthesis > transcriptional regulation > AP2/ERF  transcription factor superfamily

Genes assigned to this bin (110):
PH02Gene00372, PH02Gene00442, PH02Gene01201, PH02Gene01221, PH02Gene01222, PH02Gene01223, PH02Gene01358, PH02Gene01744, PH02Gene02350, PH02Gene02351, PH02Gene02535, PH02Gene02658, PH02Gene02896, PH02Gene03889, PH02Gene04153, PH02Gene04250, PH02Gene04747, PH02Gene04912, PH02Gene07654, PH02Gene08950, PH02Gene08958, PH02Gene08959, PH02Gene09592, PH02Gene09988, PH02Gene10601,
PH02Gene11007, PH02Gene11683, PH02Gene13632, PH02Gene13928, PH02Gene14168, PH02Gene14508, PH02Gene14745, PH02Gene15066, PH02Gene15690, PH02Gene17421, PH02Gene17433, PH02Gene17637, PH02Gene17723, PH02Gene17885, PH02Gene18331, PH02Gene19264, PH02Gene19514, PH02Gene20147, PH02Gene20167, PH02Gene20169, PH02Gene20171, PH02Gene20589, PH02Gene20611, PH02Gene21201, PH02Gene21289,
PH02Gene21748, PH02Gene21783, PH02Gene22321, PH02Gene22393, PH02Gene23251, PH02Gene23304, PH02Gene23495, PH02Gene23620, PH02Gene24068, PH02Gene25072, PH02Gene26473, PH02Gene27447, PH02Gene27448, PH02Gene27773, PH02Gene27954, PH02Gene28636, PH02Gene28637, PH02Gene28883, PH02Gene28993, PH02Gene29160, PH02Gene29958, PH02Gene30957, PH02Gene31767, PH02Gene32337, PH02Gene32825,
PH02Gene35254, PH02Gene35313, PH02Gene35314, PH02Gene35968, PH02Gene36909, PH02Gene37703, PH02Gene37759, PH02Gene38391, PH02Gene38392, PH02Gene38802, PH02Gene38917, PH02Gene38947, PH02Gene39429, PH02Gene39443, PH02Gene39528, PH02Gene40377, PH02Gene40683, PH02Gene40883, PH02Gene41015, PH02Gene41094, PH02Gene41527, PH02Gene41559, PH02Gene41591, PH02Gene41637, PH02Gene41700,
PH02Gene41906, PH02Gene42161, PH02Gene42163, PH02Gene44852, PH02Gene46630, PH02Gene47305, PH02Gene47765, PH02Gene48278, PH02Gene49110, PH02Gene49146
